Organism: Dietzia natronolimnaea. Proteins placed by automatic annotation (unreviewed entries).

Sub-pathway: phenylpyruvate from prephenate
Step 1 of 1: prephenate dehydratase (EC 4.2.1.51). Genes: CEY15_02000 (A0A2A2WTX9)
  prephenate + H(+) = 3-phenylpyruvate + CO2 + H2O [RHEA:21648]

Pathway: L-phenylalanine biosynthesis (amino-acid biosynthesis) in Dietzia natronolimnaea.
